Organism: Phyllostachys heterocycla
Source: PlantRegMap (part 1 of 4)
Method: promoter scan with the factor's binding motif, no further support

Genes with the motif in their promoter (6420):
PH01001865G0040 PH01001273G0090 PH01002183G0170 PH01001554G0260 PH01001978G0220 PH01000726G0840 PH01000012G0010 PH01000732G0180 PH01000025G0370 PH01000785G0650 PH01004450G0130 PH01000026G0730 PH01002248G0320 PH01000121G0450 PH01000661G0030 PH01000283G0810 PH01000001G0190 PH01000404G0140 PH01000968G0340 PH01002450G0280 PH01005307G0050 PH01000124G0870 PH01004186G0110 PH01000083G0040 PH01000014G2500
PH01000029G2540 PH01001340G0360 PH01007485G0020 PH01003541G0100 PH01000928G0560 PH01002050G0070 PH01001810G0170 PH01000225G0600 PH01000781G0490 PH01000154G1300 PH01001811G0060 PH01002472G0200 PH01003432G0190 PH01000007G3610 PH01000634G0610 PH01000040G0360 PH01000065G1710 PH01003187G0090 PH01005541G0020 PH01000775G0040 PH01001173G0100 PH01000216G0830 PH01002647G0160 PH01000366G0980 PH01002723G0300
PH01000164G0170 PH01005012G0040 PH01001139G0200 PH01001807G0330 PH01004181G0100 PH01000744G0530 PH01004821G0090 PH01000200G0300 PH01003555G0190 PH01000698G0230 PH01004953G0100 PH01002379G0050 PH01000078G1130 PH01001034G0440 PH01000447G0520 PH01000190G1360 PH01002549G0190 PH01001131G0150 PH01000267G1150 PH01001475G0380 PH01001279G0150 PH01000269G0360 PH01002317G0070 PH01000226G0740 PH01002230G0220
PH01000026G0420 PH01002473G0190 PH01001216G0110 PH01001200G0450 PH01001657G0170 PH01000514G0160 PH01000001G4890 PH01000947G0530 PH01003236G0170 PH01000391G0510 PH01004121G0050 PH01003546G0120 PH01000005G1500 PH01000281G0740 PH01004395G0020 PH01003317G0020 PH01003810G0080 PH01001326G0210 PH01002036G0040 PH01000622G0570 PH01000124G0130 PH01000106G1090 PH01000804G0170 PH01000166G0300 PH01000222G0430
PH01001371G0200 PH01005560G0080 PH01000044G1040 PH01000017G0150 PH01000236G0490 PH01001231G0520 PH01002638G0020 PH01003750G0040 PH01000133G0340 PH01000160G0940 PH01000295G1040 PH01004060G0040 PH01001267G0380 PH01002325G0220 PH01001876G0380 PH01001881G0320 PH01000737G0540 PH01000099G0950 PH01002308G0080 PH01000107G1610 PH01001884G0340 PH01000776G0230 PH01000604G0860 PH01000357G0990 PH01004097G0110
PH01000298G0410 PH01000085G1360 PH01000019G0810 PH01000949G0410 PH01000479G0330 PH01000016G1190 PH01000160G0990 PH01001903G0280 PH01000524G0930 PH01002860G0150 PH01000338G0180 PH01016294G0010 PH01000138G1410 PH01003299G0250 PH01000092G0950 PH01000164G1000 PH01001650G0320 PH01001489G0300 PH01000276G1230 PH01000206G1330 PH01001091G0290 PH01000159G0900 PH01001201G0220 PH01003057G0090 PH01000064G1200
PH01001395G0350 PH01000171G0150 PH01004358G0090 PH01000751G0410 PH01000068G0430 PH01000300G0960 PH01004326G0140 PH01000533G0640 PH01001092G0280 PH01001507G0560 PH01003347G0080 PH01000266G1160 PH01000058G0190 PH01000729G0350 PH01000723G0650 PH01001631G0280 PH01000163G0850 PH01002694G0100 PH01002122G0370 PH01000773G0320 PH01000602G0360 PH01001115G0500 PH01000857G0610 PH01001569G0140 PH01000819G0300
PH01269467G0010 PH01005491G0060 PH01000346G0230 PH01000143G0830 PH01001143G0180 PH01000543G0010 PH01001112G0470 PH01000027G0270 PH01001584G0050 PH01000895G0030 PH01001467G0360 PH01002026G0070 PH01000162G0860 PH01000216G0620 PH01000002G0950 PH01000695G0190 PH01001163G0340 PH01000808G0540 PH01001159G0530 PH01000437G0850 PH01000026G0490 PH01001153G0180 PH01005790G0010 PH01001174G0330 PH01000022G1870
PH01001216G0120 PH01000271G0030 PH01000291G0790 PH01000540G0860 PH01000877G0440 PH01004423G0090 PH01000274G0820 PH01002792G0300 PH01000104G0010 PH01006595G0030 PH01000916G0360 PH01002317G0170 PH01000870G0270 PH01000068G1000 PH01002957G0090 PH01002276G0260 PH01000094G0520 PH01000336G1150 PH01000080G1800 PH01000775G0840 PH01000604G0720 PH01000417G1000 PH01000571G0200 PH01005541G0030 PH01000077G1380
PH01000536G0010 PH01000316G0260 PH01000024G1190 PH01000332G0950 PH01000688G0030 PH01000153G0430 PH01000427G0800 PH01000796G0390 PH01000001G2640 PH01000253G0540 PH01000383G0120 PH01001117G0180 PH01001663G0170 PH01001329G0490 PH01003339G0020 PH01000206G1100 PH01001032G0520 PH01000083G1460 PH01000042G2010 PH01004770G0010 PH01001057G0380 PH01000051G1620 PH01004097G0030 PH01004027G0130 PH01001769G0230
PH01003980G0100 PH01005895G0010 PH01000814G0640 PH01004212G0070 PH01000029G1980 PH01000021G0460 PH01000235G0370 PH01006766G0010 PH01000095G1440 PH01001142G0210 PH01001971G0060 PH01008675G0010 PH01002936G0100 PH01000467G0650 PH01000737G0140 PH01000481G0790 PH01000049G0280 PH01000815G0210 PH01000062G1430 PH01000648G0180 PH01000589G0300 PH01003216G0090 PH01000116G0780 PH01000428G0920 PH01003232G0190
PH01000030G1170 PH01001770G0210 PH01001537G0020 PH01003578G0030 PH01001042G0430 PH01004068G0150 PH01000029G1730 PH01000004G4100 PH01000332G0960 PH01001331G0500 PH01000025G1170 PH01000260G0240 PH01000081G0150 PH01000358G0570 PH01004267G0060 PH01001274G0130 PH01000058G1400 PH01005591G0040 PH01001986G0010 PH01000015G0610 PH01001827G0470 PH01002748G0220 PH01006175G0030 PH01001035G0370 PH01000281G0900
PH01000471G0140 PH01003606G0100 PH01000026G1290 PH01004728G0030 PH01001574G0240 PH01000462G0070 PH01000106G1310 PH01000433G0180 PH01000899G0140 PH01000473G0940 PH01005563G0100 PH01000122G1240 PH01000223G0540 PH01001725G0200 PH01000106G1290 PH01002344G0400 PH01000370G0060 PH01000463G1100 PH01000134G0820 PH01000463G0050 PH01000173G0990 PH01000027G2010 PH01000014G0400 PH01000374G0160 PH01000355G1080
PH01000515G0020 PH01002446G0140 PH01000622G0670 PH01006511G0040 PH01000077G1020 PH01257556G0010 PH01000024G0700 PH01002168G0040 PH01000062G0580 PH01000004G3560 PH01000738G0090 PH01002356G0280 PH01001141G0460 PH01001463G0050 PH01000101G0880 PH01001653G0140 PH01000122G1270 PH01000467G0080 PH01000531G0510 PH01000622G0410 PH01002543G0190 PH01001604G0380 PH01000029G1290 PH01002121G0090 PH01001252G0110
PH01004203G0010 PH01000362G1060 PH01001255G0590 PH01001725G0060 PH01004966G0100 PH01000411G0500 PH01003420G0060 PH01003059G0150 PH01003153G0130 PH01000503G0850 PH01000474G0510 PH01006027G0010 PH01007199G0030 PH01000432G0630 PH01000206G0710 PH01001167G0360 PH01001298G0620 PH01001872G0450 PH01000357G0520 PH01002710G0300 PH01001228G0110 PH01000226G1230 PH01000338G0890 PH01001209G0530 PH01003178G0150
PH01002116G0120 PH01000118G0520 PH01000020G1160 PH01005057G0010 PH01000016G1360 PH01000278G0590 PH01000414G0520 PH01001191G0020 PH01002571G0200 PH01003043G0040 PH01000497G0250 PH01003761G0110 PH01001537G0040 PH01000652G0230 PH01000373G0090 PH01002618G0290 PH01000397G0230 PH01002830G0070 PH01001648G0190 PH01003883G0070 PH01000390G0430 PH01002041G0120 PH01000791G0850 PH01000243G0760 PH01001127G0020
PH01000099G0140 PH01000124G0720 PH01004827G0080 PH01000589G0370 PH01002908G0060 PH01001688G0290 PH01001230G0260 PH01000906G0380 PH01004686G0060 PH01002251G0250 PH01000502G0910 PH01001276G0590 PH01000204G0120 PH01005978G0070 PH01000817G0030 PH01000165G0980 PH01000943G0250 PH01001309G0030 PH01000048G0370 PH01000739G0600 PH01005414G0010 PH01000160G0460 PH01000617G0530 PH01002879G0160 PH01000837G0150
PH01000889G0600 PH01001141G0110 PH01000622G0180 PH01000297G0620 PH01003116G0060 PH01000023G0830 PH01000609G0020 PH01000370G0980 PH01004067G0140 PH01000706G0110 PH01000289G1000 PH01000164G0950 PH01000121G1560 PH01000626G0240 PH01000753G0680 PH01000414G0890 PH01007662G0010 PH01000072G0870 PH01001281G0400 PH01000779G0090 PH01003570G0070 PH01000383G0700 PH01002264G0360 PH01000381G0910 PH01000715G0490
PH01000200G0930 PH01000810G0400 PH01000530G0600 PH01012102G0010 PH01002944G0220 PH01001142G0110 PH01003549G0160 PH01009580G0030 PH01000967G0510 PH01000616G0330 PH01002699G0130 PH01004834G0080 PH01001031G0590 PH01000433G0550 PH01008653G0010 PH01002970G0160 PH01005069G0010 PH01005131G0060 PH01000383G0900 PH01003163G0170 PH01000048G1000 PH01000025G0550 PH01000072G0370 PH01000065G1380 PH01000188G1020
PH01001310G0380 PH01001676G0030 PH01002711G0040 PH01001574G0260 PH01000031G1740 PH01000964G0240 PH01001367G0280 PH01002419G0160 PH01000046G1670 PH01000056G0500 PH01000045G0630 PH01001095G0270 PH01001213G0120 PH01000255G0050 PH01000121G0290 PH01000012G1300 PH01001802G0210 PH01000356G0520 PH01004571G0090 PH01001904G0150 PH01001639G0320 PH01001151G0340 PH01001083G0060 PH01000566G0350 PH01000775G0260
PH01224762G0010 PH01000225G0530 PH01000890G0170 PH01001814G0040 PH01000036G1140 PH01000401G0730 PH01000044G1410 PH01000152G1130 PH01001958G0300 PH01001904G0370 PH01000262G0110 PH01000343G0400 PH01000622G0460 PH01000510G0180 PH01000697G0800 PH01000188G1330 PH01001080G0390 PH01002101G0020 PH01000393G0480 PH01001592G0370 PH01003456G0170 PH01000809G0010 PH01000478G0160 PH01000589G0720 PH01000459G0730
PH01000491G0570 PH01000247G0910 PH01000632G0580 PH01002384G0100 PH01001675G0360 PH01002230G0250 PH01000034G2180 PH01000941G0590 PH01005019G0010 PH01000065G0300 PH01001354G0290 PH01000585G0690 PH01000744G0670 PH01000006G2370 PH01001599G0040 PH01001485G0310 PH01062562G0010 PH01000659G0130 PH01001147G0240 PH01000611G0390 PH01000346G0710 PH01000212G0310 PH01000254G0370 PH01000218G0100 PH01000102G0760
PH01001385G0420 PH01005060G0020 PH01000891G0010 PH01006080G0010 PH01000235G0760 PH01001914G0090 PH01000265G0010 PH01000027G2140 PH01005579G0050 PH01019336G0010 PH01004105G0040 PH01000266G1030 PH01000045G2140 PH01000023G0250 PH01000017G1540 PH01002905G0260 PH01003092G0200 PH01000083G0330 PH01000384G0170 PH01002167G0230 PH01003701G0010 PH01001928G0140 PH01001986G0360 PH01003064G0170 PH01000893G0590
PH01000328G0280 PH01001631G0230 PH01000685G0370 PH01000879G0010 PH01001075G0390 PH01001235G0180 PH01000578G0450 PH01001837G0330 PH01000551G0630 PH01000470G0100 PH01001405G0460 PH01001868G0090 PH01000836G0720 PH01000339G0120 PH01003109G0250 PH01001056G0170 PH01002801G0300 PH01000947G0420 PH01000092G0530 PH01000000G1660 PH01003601G0120 PH01002934G0100 PH01000332G0350 PH01000124G0860 PH01000223G1160
PH01000087G0220 PH01001005G0230 PH01000300G0810 PH01001108G0360 PH01001722G0470 PH01000150G0460 PH01001170G0500 PH01004255G0160 PH01000262G1390 PH01000080G0950 PH01002909G0090 PH01001660G0020 PH01000360G1030 PH01000461G0090 PH01001986G0230 PH01001533G0300 PH01000224G0780 PH01000261G1080 PH01000435G0980 PH01002302G0280 PH01003704G0230 PH01001881G0280 PH01000716G0020 PH01000029G2510 PH01000200G0520
PH01001191G0050 PH01000032G2670 PH01000216G0630 PH01000331G0420 PH01000300G0540 PH01000583G0400 PH01001690G0260 PH01002076G0340 PH01000409G0080 PH01000346G0050 PH01000208G0100 PH01001162G0240 PH01002561G0340 PH01001775G0220 PH01000689G0270 PH01000421G0920 PH01000321G0770 PH01001235G0240 PH01000355G0630 PH01001604G0010 PH01000460G0190 PH01003191G0130 PH01000314G0190 PH01000283G0400 PH01001364G0450
PH01005647G0060 PH01000238G0300 PH01000013G2620 PH01000119G0860 PH01000005G1220 PH01000176G0670 PH01000949G0300 PH01004838G0030 PH01000840G0660 PH01000445G0620 PH01000209G0600 PH01003372G0050 PH01000111G0230 PH01001058G0220 PH01000109G1000 PH01000014G0990 PH01000391G0410 PH01000448G0160 PH01000241G1400 PH01000871G0250 PH01000608G0430 PH01002639G0130 PH01001133G0100 PH01000981G0470 PH01000483G0040
PH01000269G0370 PH01003543G0110 PH01001050G0570 PH01001018G0530 PH01000881G0070 PH01001679G0290 PH01000243G0860 PH01001355G0380 PH01001086G0140 PH01000140G1020 PH01001291G0360 PH01000187G1190 PH01001325G0470 PH01001962G0200 PH01000676G0500 PH01000366G0240 PH01002597G0220 PH01002626G0140 PH01000081G1110 PH01000152G0910 PH01001731G0300 PH01000394G0500 PH01000045G1330 PH01002763G0020 PH01000191G0390
PH01000019G1710 PH01000236G1140 PH01000911G0480 PH01001276G0430 PH01000438G0770 PH01000580G0210 PH01000801G0500 PH01000810G0850 PH01000281G0080 PH01004532G0010 PH01001189G0320 PH01002033G0260 PH01001264G0430 PH01001758G0190 PH01000648G0080 PH01000019G1370 PH01004686G0030 PH01000105G0840 PH01000509G0820 PH01003178G0090 PH01000128G0770 PH01000110G0590 PH01002393G0210 PH01000684G0090 PH01000053G0650
PH01002403G0150 PH01003082G0030 PH01000748G0550 PH01000067G0380 PH01003113G0100 PH01000244G0590 PH01000868G0050 PH01000171G0700 PH01000067G1430 PH01001034G0230 PH01000932G0760 PH01000374G0880 PH01000294G0320 PH01002609G0130 PH01000502G0840 PH01000021G0050 PH01000437G0910 PH01001224G0600 PH01000426G0470 PH01000581G0840 PH01000262G0810 PH01000123G1290 PH01000740G0570 PH01000901G0430 PH01000000G2740
PH01001363G0420 PH01002178G0130 PH01005355G0010 PH01000036G2010 PH01000637G0320 PH01002419G0380 PH01000716G0640 PH01001405G0550 PH01001897G0270 PH01000608G0290 PH01000732G0030 PH01000357G0620 PH01000050G1100 PH01001976G0320 PH01000071G1920 PH01001412G0340 PH01000018G0750 PH01002707G0030 PH01000383G0600 PH01000043G1970 PH01001405G0290 PH01002641G0220 PH01001440G0020 PH01004610G0150 PH01000058G1430
PH01000083G1340 PH01000801G0150 PH01003095G0140 PH01000268G0700 PH01000232G0140 PH01000102G1200 PH01000322G0760 PH01000142G0730 PH01000054G1260 PH01000032G2710 PH01000895G0580 PH01000264G1040 PH01000732G0570 PH01002055G0020 PH01000748G0060 PH01003376G0120 PH01000561G0310 PH01000019G2170 PH01000083G0100 PH01000349G0410 PH01000122G0280 PH01000116G0070 PH01001773G0020 PH01002907G0060 PH01002260G0200
PH01003447G0090 PH01000991G0490 PH01003708G0150 PH01001914G0130 PH01004250G0080 PH01004351G0050 PH01000041G2150 PH01013525G0010 PH01000064G2200 PH01000658G0070 PH01000239G1090 PH01002301G0060 PH01002564G0030 PH01000198G0570 PH01000006G0910 PH01000097G1770 PH01000514G0520 PH01005158G0060 PH01005513G0010 PH01000125G1210 PH01000031G0250 PH01000061G1920 PH01001019G0610 PH01000663G0690 PH01003333G0140
PH01000001G2940 PH01002626G0310 PH01000131G0390 PH01001294G0310 PH01001191G0150 PH01000986G0100 PH01000009G3360 PH01001339G0520 PH01000637G0190 PH01000139G0020 PH01003923G0110 PH01001947G0140 PH01003151G0140 PH01000135G0980 PH01000664G0700 PH01001030G0370 PH01000329G0990 PH01000431G1030 PH01007742G0020 PH01000872G0150 PH01000736G0020 PH01000832G0670 PH01005417G0010 PH01000018G0760 PH01001650G0140
PH01000346G0070 PH01002609G0090 PH01000626G0620 PH01002535G0020 PH01000825G0380 PH01000524G0140 PH01000407G0980 PH01000071G0470 PH01004749G0010 PH01002634G0330 PH01000561G0670 PH01000397G0400 PH01000056G1510 PH01006336G0030 PH01000101G0310 PH01000881G0510 PH01002324G0330 PH01002275G0240 PH01000322G1080 PH01000084G1870 PH01000183G0280 PH01000109G1180 PH01000139G0850 PH01000949G0220 PH01001467G0220
PH01000245G1330 PH01000225G1040 PH01001646G0290 PH01004159G0030 PH01001125G0410 PH01000433G0310 PH01000272G0430 PH01000233G1010 PH01013599G0010 PH01005694G0030 PH01000171G1230 PH01002840G0240 PH01003318G0230 PH01000423G0730 PH01002527G0180 PH01000544G0520 PH01006417G0050 PH01002320G0330 PH01000246G1010 PH01000815G0340 PH01001469G0120 PH01001058G0540 PH01000051G1670 PH01000139G0410 PH01000013G2610
PH01005573G0030 PH01000307G0790 PH01007874G0040 PH01002107G0080 PH01000209G0380 PH01002395G0110 PH01000006G3040 PH01001025G0190 PH01005129G0110 PH01004311G0050 PH01000397G0760 PH01002550G0300 PH01000526G0380 PH01002340G0150 PH01001636G0530 PH01000246G0230 PH01000215G0590 PH01000895G0310 PH01000500G0020 PH01000995G0050 PH01000237G0270 PH01001513G0230 PH01003076G0040 PH01002016G0140 PH01001902G0120
PH01000221G1090 PH01003558G0150 PH01000340G1150 PH01002502G0070 PH01003173G0010 PH01000965G0370 PH01000731G0290 PH01000382G0520 PH01000049G2030 PH01000049G1480 PH01000287G1140 PH01001672G0300 PH01000117G0610 PH01002317G0180 PH01000162G1290 PH01001492G0050 PH01000331G0190 PH01000080G1010 PH01000524G0490 PH01000066G1200 PH01001431G0330 PH01002653G0210 PH01001597G0480 PH01002067G0300 PH01000141G0510
PH01006982G0030 PH01007082G0010 PH01000024G2290 PH01001024G0380 PH01001622G0130 PH01000045G0160 PH01000659G0570 PH01000076G1820 PH01000843G0560 PH01000610G0630 PH01001406G0160 PH01000872G0520 PH01000825G0440 PH01000020G2630 PH01000080G1770 PH01001286G0160 PH01003542G0170 PH01001011G0470 PH01000246G0470 PH01002680G0160 PH01002467G0200 PH01000270G0090 PH01000335G0890 PH01000191G0800 PH01000844G0310
PH01000019G2500 PH01000658G0120 PH01000305G0780 PH01001102G0130 PH01000142G0520 PH01003372G0140 PH01001589G0260 PH01004789G0060 PH01001094G0390 PH01001226G0560 PH01000523G0480 PH01001363G0470 PH01003832G0100 PH01000952G0590 PH01000685G0110 PH01002515G0230 PH01000002G2470 PH01002783G0120 PH01000058G1000 PH01000287G0620 PH01000017G2410 PH01000411G0040 PH01000386G0260 PH01006508G0040 PH01001579G0330
PH01000379G0610 PH01001705G0340 PH01001933G0030 PH01000943G0260 PH01002892G0220 PH01001640G0010 PH01000377G0690 PH01001238G0150 PH01000028G2600 PH01003000G0130 PH01000205G0570 PH01001950G0130 PH01000018G2640 PH01002699G0190 PH01001620G0350 PH01000696G0240 PH01000830G0420 PH01000218G0350 PH01000402G0980 PH01000937G0440 PH01000299G0650 PH01000645G0040 PH01005560G0090 PH01000078G0190 PH01000253G0210
PH01000066G0590 PH01000065G0660 PH01005386G0020 PH01000315G0480 PH01002067G0130 PH01002314G0300 PH01000605G0330 PH01000184G1200 PH01004599G0160 PH01000109G0650 PH01000255G0030 PH01000942G0270 PH01000043G1520 PH01002721G0170 PH01000343G0140 PH01000065G1920 PH01000382G0480 PH01002862G0170 PH01000081G0740 PH01000385G0120 PH01000095G0830 PH01002537G0050 PH01003338G0030 PH01001100G0250 PH01000341G1050
PH01000358G0650 PH01001070G0600 PH01000082G0580 PH01000487G0940 PH01004140G0140 PH01000019G2280 PH01002634G0020 PH01000666G0660 PH01002043G0050 PH01000091G0580 PH01000925G0530 PH01000260G1190 PH01003320G0070 PH01000507G0310 PH01000064G0620 PH01004055G0040 PH01000268G0810 PH01000276G1070 PH01000004G3640 PH01006977G0040 PH01161534G0010 PH01001175G0320 PH01000423G0430 PH01000300G0650 PH01000152G0340
PH01000501G0740 PH01005718G0080 PH01000572G0370 PH01000066G1950 PH01002506G0250 PH01000224G0880 PH01000107G1000 PH01000041G1270 PH01004049G0170 PH01000024G1000 PH01000043G0280 PH01000569G0510 PH01000846G0010 PH01001981G0270 PH01000206G1150 PH01000543G0520 PH01001390G0260 PH01002567G0120 PH01000216G0580 PH01001935G0160 PH01001523G0110 PH01005755G0080 PH01000068G0130 PH01001052G0300 PH01000739G0530
PH01002518G0240 PH01000322G0140 PH01001983G0290 PH01003150G0010 PH01001954G0410 PH01000912G0160 PH01000115G1120 PH01001974G0200 PH01000402G0340 PH01002491G0170 PH01001006G0380 PH01001174G0490 PH01000048G1360 PH01002245G0230 PH01000312G0990 PH01000763G0270 PH01005110G0050 PH01000020G1330 PH01000001G4440 PH01000000G5860 PH01002135G0360 PH01001604G0210 PH01000914G0420 PH01000571G0680 PH01000425G0420
PH01004584G0090 PH01000079G1850 PH01001056G0180 PH01001569G0330 PH01000367G0860 PH01000966G0030 PH01000426G0840 PH01000077G1120 PH01000072G1230 PH01000182G1350 PH01001857G0140 PH01001182G0490 PH01000979G0080 PH01002244G0340 PH01000357G1080 PH01000002G3940 PH01002441G0050 PH01000058G1830 PH01001530G0230 PH01000129G1380 PH01000037G1270 PH01001184G0040 PH01000372G0480 PH01005860G0050 PH01000192G0490
PH01001287G0210 PH01000028G1040 PH01001670G0270 PH01000244G0630 PH01000818G0300 PH01000365G0710 PH01000475G0360 PH01001270G0420 PH01001787G0140 PH01000134G0500 PH01000131G0760 PH01000503G0190 PH01003910G0050 PH01155979G0010 PH01001130G0250 PH01003599G0120 PH01001087G0490 PH01004753G0080 PH01001536G0280 PH01000085G1190 PH01004096G0010 PH01004329G0080 PH01003109G0220 PH01000047G0250 PH01001845G0150
PH01001305G0100 PH01000029G1340 PH01000587G0540 PH01000385G0450 PH01000534G0860 PH01000445G0310 PH01000077G0260 PH01004827G0050 PH01003917G0090 PH01000650G0620 PH01000866G0050 PH01000461G0430 PH01000862G0600 PH01000771G0260 PH01000286G0140 PH01000084G0850 PH01000252G0830 PH01000286G0270 PH01001488G0310 PH01001046G0480 PH01001511G0410 PH01001820G0290 PH01002612G0130 PH01000511G0210 PH01001571G0050
PH01002421G0060 PH01001238G0220 PH01001472G0060 PH01002245G0100 PH01001523G0390 PH01000068G0140 PH01000009G1900 PH01002344G0080 PH01000049G0060 PH01000043G1800 PH01001247G0400 PH01000244G0240 PH01002911G0250 PH01002591G0160 PH01001051G0170 PH01002125G0040 PH01002560G0030 PH01000741G0080 PH01001301G0200 PH01000080G1160 PH01000567G0300 PH01000080G1410 PH01001201G0480 PH01001122G0120 PH01002197G0120
PH01001757G0230 PH01000409G0780 PH01004103G0140 PH01000850G0350 PH01002324G0360 PH01001914G0110 PH01001221G0100 PH01000040G1440 PH01002499G0090 PH01003059G0250 PH01000331G0860 PH01001366G0030 PH01001251G0210 PH01000701G0320 PH01000803G0550 PH01000029G0710 PH01001194G0330 PH01000150G0690 PH01003660G0030 PH01000067G0070 PH01000669G0160 PH01000683G0630 PH01000553G0250 PH01000120G1030 PH01000222G1210
PH01002057G0330 PH01001636G0190 PH01000521G0110 PH01000657G0130 PH01000072G1020 PH01001019G0620 PH01003003G0170 PH01000511G0680 PH01000974G0320 PH01005242G0030 PH01000193G1220 PH01000644G0780 PH01002221G0070 PH01000417G0970 PH01002245G0060 PH01002518G0170 PH01000455G0090 PH01000980G0300 PH01002185G0050 PH01000892G0050 PH01001544G0200 PH01004972G0050 PH01000638G0340 PH01000786G0340 PH01002324G0310
PH01001701G0090 PH01000341G0240 PH01001478G0330 PH01001624G0020 PH01001658G0410 PH01004780G0020 PH01000236G1170 PH01003895G0020 PH01003139G0130 PH01002761G0200 PH01004865G0070 PH01000553G0220 PH01002645G0220 PH01001359G0120 PH01221966G0010 PH01000369G0220 PH01000141G1210 PH01002385G0320 PH01004182G0180 PH01008340G0020 PH01002383G0280 PH01003243G0030 PH01000953G0530 PH01003222G0150 PH01000625G0050
PH01001808G0010 PH01001199G0330 PH01000199G0110 PH01000049G1940 PH01000288G0160 PH01000352G0510 PH01000720G0310 PH01002026G0020 PH01000247G0440 PH01000180G0990 PH01000345G0130 PH01000569G0700 PH01004358G0030 PH01004536G0090 PH01000363G0130 PH01004969G0020 PH01001584G0340 PH01000846G0040 PH01001038G0110 PH01001857G0090 PH01000064G0140 PH01000302G0960 PH01002057G0200 PH01001688G0350 PH01001075G0100
PH01000156G0910 PH01005032G0050 PH01003045G0040 PH01001470G0400 PH01004676G0020 PH01000423G0650 PH01000376G0420 PH01000530G0220 PH01000013G1120 PH01001426G0060 PH01000931G0470 PH01000909G0210 PH01000216G0150 PH01002429G0100 PH01000095G1390 PH01001230G0380 PH01001075G0500 PH01002186G0050 PH01001113G0360 PH01000282G0960 PH01002849G0030 PH01004293G0020 PH01000186G1170 PH01000092G1500 PH01001255G0430
PH01002034G0310 PH01001697G0180 PH01000966G0060 PH01000064G1490 PH01001181G0310 PH01001461G0470 PH01001027G0140 PH01002305G0210 PH01001635G0290 PH01000655G0500 PH01000757G0490 PH01002409G0320 PH01001099G0510 PH01001650G0390 PH01000068G0740 PH01000289G0280 PH01000660G0070 PH01000395G0770 PH01002892G0270 PH01000036G1180 PH01000058G1660 PH01000497G0700 PH01005351G0030 PH01001896G0370 PH01001007G0440
PH01002003G0250 PH01007057G0030 PH01002417G0020 PH01002488G0340 PH01000088G0540 PH01003210G0170 PH01000146G0310 PH01001573G0280 PH01003176G0090 PH01002135G0170 PH01000319G0780 PH01005043G0100 PH01000867G0590 PH01000488G0260 PH01000639G0580 PH01001409G0080 PH01000496G0250 PH01000136G0230 PH01001115G0570 PH01002084G0040 PH01000528G0980 PH01002166G0010 PH01002734G0310 PH01000018G0120 PH01000010G0620
PH01000428G0370 PH01000059G0130 PH01003384G0150 PH01001853G0280 PH01000503G0270 PH01003162G0060 PH01000063G1010 PH01000054G1380 PH01000433G0870 PH01000402G0250 PH01000838G0460 PH01003289G0040 PH01001510G0300 PH01000078G1830 PH01000871G0340 PH01001333G0360 PH01000740G0320 PH01001031G0140 PH01000220G0710 PH01006611G0030 PH01000027G0820 PH01000653G0320 PH01000314G0470 PH01001161G0140 PH01001515G0180
PH01000907G0040 PH01002249G0290 PH01000773G0520 PH01000225G0090 PH01000028G1320 PH01001042G0490 PH01000646G0420 PH01002033G0310 PH01000868G0420 PH01003036G0080 PH01001305G0130 PH01000014G0960 PH01000110G0830 PH01000257G0070 PH01002289G0250 PH01002626G0200 PH01005439G0040 PH01002127G0220 PH01000058G0980 PH01002448G0280 PH01003040G0250 PH01002626G0270 PH01000259G1000 PH01000134G1480 PH01003030G0280
PH01007432G0010 PH01000043G0030 PH01000055G1350 PH01000900G0360 PH01000781G0700 PH01000068G1920 PH01000023G1030 PH01003264G0150 PH01001495G0300 PH01001624G0390 PH01002160G0190 PH01000170G1250 PH01000064G1120 PH01000906G0690 PH01003662G0180 PH01000040G1410 PH01002634G0200 PH01001237G0110 PH01003097G0200 PH01000299G0480 PH01000189G0560 PH01000002G2860 PH01003601G0190 PH01000958G0660 PH01001734G0310
PH01000448G0220 PH01000001G2010 PH01001576G0470 PH01002353G0050 PH01000066G1670 PH01005834G0030 PH01000113G0170 PH01000010G1610 PH01002385G0200 PH01003199G0180 PH01000802G0120 PH01001217G0370 PH01000361G0870 PH01003515G0070 PH01000990G0440 PH01000271G0680 PH01001440G0330 PH01000007G1520 PH01001592G0190 PH01000614G0160 PH01000721G0520 PH01002843G0090 PH01001561G0480 PH01000542G0540 PH01000213G0510
PH01002984G0100 PH01000638G0270 PH01005013G0060 PH01078407G0010 PH01001664G0440 PH01000060G0090 PH01000384G0300 PH01000021G1320 PH01000448G0300 PH01006165G0030 PH01000204G1110 PH01000391G0390 PH01003138G0120 PH01000009G1870 PH01000410G0760 PH01000587G0530 PH01000254G0150 PH01000816G0180 PH01000069G1200 PH01000059G1700 PH01000018G0620 PH01002084G0220 PH01000532G0300 PH01004155G0060 PH01001425G0340
PH01003559G0020 PH01001102G0470 PH01000287G0950 PH01000018G0810 PH01000296G0390 PH01000032G1420 PH01000261G0690 PH01001041G0530 PH01000712G0670 PH01000093G1760 PH01001305G0030 PH01000002G3590 PH01001120G0600 PH01000816G0740 PH01000190G0460 PH01000036G1110 PH01000050G0570 PH01001756G0090 PH01000038G2120 PH01000664G0580 PH01001699G0200 PH01001695G0270 PH01000347G0120 PH01000515G0660 PH01001947G0150
PH01003584G0130 PH01004200G0050 PH01001699G0360 PH01000030G1770 PH01003290G0010 PH01000968G0250 PH01000651G0160 PH01001563G0320 PH01002562G0030 PH01000196G1170 PH01000001G4490 PH01002653G0280 PH01000766G0340 PH01001158G0410 PH01000869G0310 PH01000855G0180 PH01000503G0870 PH01002335G0310 PH01000098G0490 PH01001395G0020 PH01001513G0120 PH01000408G0830 PH01000399G0080 PH01003107G0180 PH01000393G0300
PH01000276G0820 PH01000237G0970 PH01001618G0240 PH01000087G1310 PH01000364G0810 PH01000370G0930 PH01002467G0330 PH01001661G0430 PH01001597G0410 PH01001164G0620 PH01000918G0230 PH01002654G0270 PH01000075G0900 PH01000802G0350 PH01000114G1080 PH01001628G0230 PH01000339G0930 PH01000401G0110 PH01000581G0390 PH01001914G0120 PH01000894G0160 PH01122164G0010 PH01000013G1110 PH01001379G0290 PH01000309G1160
PH01000027G1900 PH01001219G0020 PH01002736G0020 PH01000759G0180 PH01000072G1360 PH01001329G0110 PH01001526G0430 PH01000094G1490 PH01000260G0250 PH01002417G0180 PH01000373G0290 PH01003624G0170 PH01004524G0020 PH01000002G0310 PH01000001G0700 PH01004181G0040 PH01000031G0300 PH01001561G0180 PH01001998G0030 PH01003246G0120 PH01000180G0300 PH01000815G0170 PH01000112G0590 PH01001879G0110 PH01001650G0120

Regulon: PH01000759G0450 targets
